# Redox homeostasis > thiol-based redox regulation > thioredoxin activities > Z-type thioredoxin

Organism: Erigeron canadensis
Source: MapMan bin assignment (PLAZA 5.0)

Genes assigned to this bin (1):
- ECA248G1356

Identifier: 10.4.3.7
Parent bin: Redox homeostasis > thiol-based redox regulation > thioredoxin activities
